Primary bile acid biosynthesis in unclassified Bacteroides (metagenomic species pangenome msp_0293)
Subsystem of Gut microbiome atlas model msp_0293, a genome-scale metabolic model of unclassified Bacteroides (metagenomic species pangenome msp_0293). It holds 8 reactions.
The model file names no subsystems; reactions are grouped by the subsystem or pathway that their identifiers have in BiGG, VMH, KEGG or MetaCyc, so a group may be only a fragment of its pathway.

1. Taurocholate amidohydrolase, EC 3.5.1.24
   H2O + Taurocholate ⇌ Taurine + Cholate  (cytosol)

2. chenodeoxycholoyltaurine amidohydrolase, EC 3.5.1.24, 3.5.1.74
   H2O + Taurochenodeoxycholate ⇌ Taurine + Chenodiol  (cytosol)

3. Glycochenodeoxycholate amidohydrolase, EC 3.5.1.24
   H2O + Glycochenodeoxycholate ⇌ Glycine + Chenodiol  (cytosol)

4. Glycocholate amidohydrolase, EC 3.5.1.24
   H2O + Glycocholate ⇌ Glycine + Cholate  (cytosol)

5. 3alpha,7alpha-Dihydroxy-5beta-cholestane:NAD+ oxidoreductase, EC 1.1.1.50, 1.1.1.53
   NADH + H+ + 7alpha-Hydroxy-5beta-cholestan-3-one → NAD + 5beta-Cholestane-3alpha,7alpha-diol  (cytosol)

6. 3alpha,7alpha-Dihydroxy-5beta-cholestane:NADP+ oxidoreductase, EC 1.1.1.50, 1.1.1.53
   NADPH + H+ + 7alpha-Hydroxy-5beta-cholestan-3-one → NADP + 5beta-Cholestane-3alpha,7alpha-diol  (cytosol)

7. 3alpha,7alpha,12alpha-Trihydroxy-5beta-cholestane:NAD+, EC 1.1.1.50, 1.1.1.53
   NADH + H+ + 7alpha,12alpha-Dihydroxy-5beta-cholestan-3-one → NAD + 3alpha,7alpha,12alpha-Trihydroxycoprostane  (cytosol)

8. 3alpha,7alpha,12alpha-Trihydroxy-5beta-cholestane:NADP+, EC 1.1.1.50, 1.1.1.53
   NADPH + H+ + 7alpha,12alpha-Dihydroxy-5beta-cholestan-3-one → NADP + 3alpha,7alpha,12alpha-Trihydroxycoprostane  (cytosol)